Entner-Doudoroff pathway in Methyloradius palustris Zm11

Genome GCF_019703875.1 (Betaproteobacteria); 1 of 1 orthologous groups present.

- Eda, 2-keto-3-deoxy-6-phosphogluconate aldolase (COG0800; EC 4.1.2.14): ZMTM_RS04330 (WP_221765089.1, 208 aa)
